Organism: Oryza sativa ssp. indica
Source: MapMan bin assignment (PLAZA 5.0)

Genes assigned to this bin (3):
- OsR498G0100638100.01
- OsR498G0510752300.01
- OsR498G0611719400.01

MapMan bin: Protein modification > glycosylation > O-linked glycosylation > hydroxyproline O-linked glycosylation > hydroxyproline-O-arabinosyltransferase (HPAT)
Identifier: 18.1.2.1.1
Parent bin: Protein modification > glycosylation > O-linked glycosylation > hydroxyproline O-linked glycosylation
